Organism: Nonlabens dokdonensis DSW-6, genome GCF_000332115.1 (Bacteroidota); 7 of 16 orthologous groups of one pathway present.

- RpoA, DNA-directed RNA polymerase, alpha subunit/40 kD subunit (COG0202): DDD_RS02435 (WP_015361141.1, 330 aa)
- RpoB, DNA-directed RNA polymerase, beta subunit/140 kD subunit (COG0085): DDD_RS09915 (WP_015362702.1, 1269 aa)
- RpoC, DNA-directed RNA polymerase, beta' subunit/160 kD subunit (COG0086): DDD_RS09920 (WP_015362703.1, 1435 aa)
- RpoD, DNA-directed RNA polymerase, sigma subunit (sigma70/sigma32) (COG0568): DDD_RS15090 (WP_015363810.1, 287 aa)
- RpoE, DNA-directed RNA polymerase specialized sigma subunit, sigma24 family (COG1595): DDD_RS00395 (WP_015360706.1, 179 aa), DDD_RS00520 (WP_015360734.1, 182 aa), DDD_RS02345 (WP_111474625.1, 187 aa), DDD_RS04425 (WP_015361563.1, 291 aa), DDD_RS06330 (WP_015361962.1, 167 aa), DDD_RS07050 (WP_015362114.1, 182 aa), DDD_RS07345 (WP_015362174.1, 181 aa), DDD_RS10080 (WP_015362737.1, 189 aa), DDD_RS11770 (WP_015363099.1, 187 aa), DDD_RS12470 (WP_015363253.1, 184 aa), DDD_RS12750 (WP_015363312.1, 169 aa), DDD_RS14365 (WP_236613381.1, 182 aa), DDD_RS15720 (WP_015363942.1, 178 aa), DDD_RS16520 (WP_015364107.1, 194 aa), DDD_RS16920 (WP_041567250.1, 164 aa)
- RpoN, DNA-directed RNA polymerase specialized sigma subunit, sigma54 homolog (COG1508): DDD_RS04795 (WP_015361640.1, 485 aa)
- RPC10, DNA-directed RNA polymerase, subunit RPC12/RpoP, contains C4-type Zn-finger (COG1996): DDD_RS07825 (WP_015362274.1, 365 aa)
Not found in this genome: RpoE (COG3343), RpoEps (COG5503), RpoF (COG1460), RpoZ (COG1758), FliA (COG1191), RPB5 (COG2012), RPB7 (COG1095), RPB9 (COG1594), RPB11 (COG1761)

Pathway or system: RNA polymerase.
